EMBL GEMs Actinomyces slackii ATCC 49928: Alanine and Aspartate Metabolism
Organism: Actinomyces slackii ATCC 49928
6 reactions and 6 genes.
The model file names no subsystems; reactions are grouped by the subsystem or pathway that their identifiers have in BiGG, VMH, KEGG or MetaCyc, so a group may be only a fragment of its pathway.

- L-Alanine <-> D-Alanine in the cytosol. Alanine racemase (EC 5.1.1.1), encoded by WP_034515715.1.
- 2-Oxoglutarate + L-Alanine <-> L-Glutamate + Pyruvate in the cytosol. L-alanine transaminase (EC 2.6.1.2), encoded by WP_026427172.1.
- 2-Oxoglutarate + L-Aspartate <-> L-Glutamate + Oxaloacetate in the cytosol. Aspartate transaminase (EC 2.6.1.1), encoded by WP_026427010.1 or WP_026427018.1 or WP_026427172.1.
- L-Asparagine + H2O -> L-Aspartate + Ammonium in the cytosol. L-asparaginase (EC 3.5.1.38), encoded by WP_026426430.1.
- L-Aspartate -> Fumarate + Ammonium in the cytosol. L-aspartase (EC 4.3.1.1), encoded by WP_026427549.1.
- L-Asparagine + H2O -> L-Aspartate + Ammonium in the periplasm. L-asparaginase (EC 3.5.1.38), encoded by WP_026426430.1.

Genes: WP_034515715.1, WP_026427172.1, WP_026426430.1, WP_026427549.1, WP_026427010.1, WP_026427018.1